Organism: Cardamine hirsuta
Source: MapMan bin assignment (PLAZA 5.0)

Genes assigned to this bin (2):
- CARHR071260
- CARHR199010

MapMan bin: Protein biosynthesis > organelle machinery > mitochondrial ribosome > small ribosomal subunit proteome > component mtRPS13 or psRPS13
Identifier: 17.7.1.2.11
Parent bin: Protein biosynthesis > organelle machinery > mitochondrial ribosome > small ribosomal subunit proteome
